D-alanine biosynthesis in Fontibacillus panacisegetis

Class: Amino-acid biosynthesis. Proteins placed by automatic annotation (unreviewed entries).

Sub-pathway: D-alanine from L-alanine
Step 1 of 1: alanine racemase (EC 5.1.1.1). Genes: SAMN04488542_11654 (A0A1G7NME0), FHR92_002267 (A0A7W3ST54)
  L-alanine = D-alanine [RHEA:20249]
